One subsystem of EMBL GEMs Pseudoduganella violaceinigra DSM 15887, a genome-scale metabolic model of Pseudoduganella violaceinigra DSM 15887: 10 reactions and 11 genes.
The model file names no subsystems; reactions are grouped by the subsystem or pathway that their identifiers have in BiGG, VMH, KEGG or MetaCyc, so a group may be only a fragment of its pathway.

1. Acetate kinase, EC 2.7.2.15
   Acetate + ATP <=> Acetyl phosphate + ADP  (cytosol)
   Genes: WP_028104312.1

2. Phosphotransacetylase, EC 2.3.1.8
   Acetyl-CoA + Phosphate <=> Acetyl phosphate + CoA  (cytosol)
   Genes: WP_051294062.1

3. Acetyl-CoA synthetase, EC 6.2.1.1
   Acetate + ATP + CoA => Acetyl-CoA + AMP + Diphosphate  (cytosol)
   Genes: WP_051293456.1

4. Aldose reductase (acetol)
   Acetol + H+ + NADPH => (S)-Propane-1,2-diol + NADP+  (cytosol)

5. D-Lactaldehyde NAD+ oxidoreductase (glutathione-formylating)
   Reduced glutathione + D-Lactaldehyde + NAD+ <=> H+ + (R)-S-Lactoylglutathione + NADH  (cytosol)
   Genes: WP_028102213.1

6. Sodium transport out via ABC system, EC 3.6.3.15, 3.6.3.7
   ATP [cytosol] + H2O [cytosol] + Sodium [cytosol] => ADP [cytosol] + H+ [cytosol] + Phosphate [cytosol] + Sodium [extracellular space]
   Genes: WP_028102309.1 and WP_028103838.1

7. Oxaloacetate decarboxylase, EC 4.1.1.3
   H+ + Oxaloacetate => CO2 + Pyruvate  (cytosol)
   Genes: WP_028104826.1

8. Pyruvate flavodoxin oxidoreductase, EC 1.2.7.-, 1.2.7.1
   CoA + H+ + Pyruvate + Flavodoxin (oxidized) - obsolete => Acetyl-CoA + CO2 + Flavodoxin (reduced) - obsolete  (cytosol)
   Genes: (WP_028100651.1 and WP_028100723.1) or (WP_028100651.1 and WP_028105074.1)

9. Alcohol dehydrogenase  reverse rxn  acetaldehyde   ethanol, EC 1.1.1.71
   Acetaldehyde + H+ + NADH => Ethanol + NAD+  (cytosol)
   Genes: WP_028102321.1

10. Alcohol dehydrogenase (ethanol), EC 1.1.1.71
   Ethanol + NAD+ <=> Acetaldehyde + H+ + NADH  (cytosol)
   Genes: WP_028102213.1 or WP_028102321.1

Genes: WP_028104312.1, WP_051293456.1, WP_028102321.1, WP_028102213.1, WP_028102309.1, WP_028103838.1, WP_028104826.1, WP_028100651.1, WP_028100723.1, WP_028105074.1, WP_051294062.1

Subsystem: Pyruvate metabolism